NAD biosynthesis in Humisphaera borealis M1803

Genome GCF_015169395.1 (Planctomycetota); 8 of 9 orthologous groups present.

- NadB, Aspartate oxidase (COG0029; EC 1.4.3.16): IPV69_RS15710 (WP_206290636.1, 565 aa)
  L-aspartate + O2 = iminosuccinate + H2O2
- NadA, Quinolinate synthase (COG0379; EC 2.5.1.72): IPV69_RS07330 (WP_206294309.1, 393 aa)
  iminosuccinate + dihydroxyacetone phosphate = quinolinate + phosphate + 2 H2O + H(+)
- NadC, Nicotinate-nucleotide pyrophosphorylase (COG0157; EC 2.4.2.19): IPV69_RS18995 (WP_206291294.1, 303 aa)
  nicotinate beta-D-ribonucleotide + CO2 + diphosphate = quinolinate + 5-phospho-alpha-D-ribose 1-diphosphate + 2 H(+)
- NadD, Nicotinate mononucleotide adenylyltransferase (COG1057; EC 2.7.7.18): IPV69_RS16255 (WP_206290740.1, 204 aa)
  nicotinate beta-D-ribonucleotide + ATP + H(+) = deamido-NAD(+) + diphosphate
- NadE, NAD+ synthase (COG0171; EC 6.3.1.5): IPV69_RS21170 (WP_206291716.1, 594 aa)
  deamido-NAD(+) + NH4(+) + ATP = AMP + diphosphate + NAD(+) + H(+)
- NadR, Nicotinamide mononucleotide adenylyltransferase (COG1056; EC 2.7.7.1): IPV69_RS21335 (WP_206291748.1, 328 aa)
  beta-nicotinamide D-ribonucleotide + ATP + H(+) = diphosphate + NAD(+)
- PncC, Nicotinamide mononucleotide deamidase (COG1546; EC 3.5.1.42): IPV69_RS07485 (WP_206294365.1, 434 aa)
  beta-nicotinamide D-ribonucleotide + H2O = nicotinate beta-D-ribonucleotide + NH4(+)
- NadR3, Ribosylnicotinamide kinase (COG3172; EC 2.7.1.22): IPV69_RS21335 (WP_206291748.1, 328 aa)
  beta-nicotinamide D-riboside + ATP = beta-nicotinamide D-ribonucleotide + ADP + H(+)
Not found in this genome: PncB (COG1488)
